Carbohydrate-active enzymes of one genome, by CAZy family (locus or protein name [GenBank protein]).
Glycoside Hydrolases (GH) in 37 proteins; GlycosylTransferases (GT) in 29 proteins; Polysaccharide Lyases (PL) in 3 proteins; Carbohydrate Esterases (CE) in 2 proteins; Carbohydrate-Binding Modules (CBM) in 10 proteins

GH1
  DK235_07125 [QLL45608.1]
  DK235_05025 (LacG) [QLL45220.1]
  DK235_01055 [QLL44511.1]
  DK235_09930 [QLL46143.1]
GH2
  DK235_05590 [QLL45324.1]
GH3
  DK235_05555 [QLL45317.1]
  DK235_05550 [QLL45316.1]
  DK235_10265 [QLL46309.1]
GH4
  DK235_09935 [QLL46144.1]
GH13
  DK235_07440 (GtfA) [QLL45669.1]
  DK235_01250 (TreC) [QLL44547.1]
  DK235_07435 [QLL45668.1]
GH16+GH20
  DK235_03165 [QLL44885.1]
GH20
  DK235_09150 [QLL45994.1]
GH23
  DK235_04190 [QLL45070.1]
GH25
  DK235_02655 [QLL44794.1]
GH32
  DK235_06400 [QLL45478.1]
  DK235_08700 [QLL45910.1]
GH35
  DK235_02290 [QLL44726.1]
GH36
  DK235_07460 [QLL45673.1]
  DK235_01005 [QLL44502.1]
GH38
  DK235_09160 [QLL45996.1]
GH73
  DK235_06190 (fragment) [QLL45439.1]
GH77
  DK235_10200 (MalQ) [QLL46192.1]
  DK235_01975 (MalQ) [QLL44678.1]
GH85+CBM32
  DK235_09175 [QLL45999.1]
GH88
  DK235_05845 [QLL45372.1]
GH92
  DK235_09170 [QLL45998.1]
GH125
  DK235_09165 [QLL45997.1]
GH136
  DK235_01180 [QLL44534.1]
GH170
  DK235_09925 [QLL46142.1]
  DK235_09225 [QLL46009.1]
GH185
  DK235_01175 [QLL44533.1]
GT2
  DK235_04890 [QLL45196.1]
  DK235_09015 [QLL45970.1]
  DK235_06140 [QLL45429.1]
  DK235_06125 [QLL45426.1]
  DK235_10260 [QLL46204.1]
  DK235_06175 [QLL45436.1]
  DK235_02900 [QLL44839.1]
  DK235_02895 [QLL44838.1]
  DK235_01705 (fragment) [QLL46256.1]
GT4
  DK235_06550 [QLL45504.1]
  DK235_02880 [QLL44836.1]
  DK235_06135 [QLL45428.1]
  DK235_06555 [QLL45505.1]
  DK235_06130 [QLL45427.1]
  DK235_02875 [QLL44835.1]
  DK235_06180 [QLL45437.1]
GT5
  DK235_04935 [QLL45205.1]
GT8
  DK235_06145 [QLL45430.1]
GT28
  DK235_02430 [QLL44753.1]
GT35
  DK235_01980 [QLL44679.1]
  DK235_06900 [QLL45565.1]
GT51
  DK235_02060 [QLL44695.1]
  DK235_09500 [QLL46062.1]
  DK235_00775 [QLL44460.1]
GT100
  DK235_02925 [QLL44844.1]
GT119
  DK235_02670 [QLL44797.1]
  DK235_07235 [QLL45629.1]
GTnc
  DK235_06115 [QLL45424.1]
  DK235_02885 [QLL46261.1]
PL8
  DK235_05815 (fragment) [QLL45366.1]
PL12
  DK235_05800 [QLL46285.1]
CE4
  DK235_07845 [QLL45746.1]
CE9
  DK235_06040 (NagA) [QLL45409.1]
CBM32
  DK235_10060 [QLL46167.1]
CBM41+CBM41+GH13+CBM41+CBM41+CBM48+GH13
  DK235_09870 [QLL46305.1]
CBM48+GH13
  DK235_04940 [QLL45206.1]
CBM50
  DK235_01245 [QLL46252.1]
  DK235_10380 [QLL46226.1]
CBM68+CBM48+GH13
  DK235_10230 (PulA) [QLL46198.1]
CBM70+PL8
  DK235_05820 (fragment) [QLL45367.1]

The entry described above is Streptococcus suis ISU1606.